Pathway: Bacterial chemotaxis - Wielerella bovis
KEGG pathway wbo02030
Organism: Wielerella bovis (Prokaryotes > Bacteria > Betaproteobacteria > Wielerella)
Projected from a reference pathway through KEGG orthologs, so not all of it need apply to this organism.
Class: Cellular Processes > Cell motility

[Interactions and regulation (reference wiring, genes placed by orthology)]
* MIS45_02215 [cheA] activates MIS45_02210 [cheY] by phosphorylation.
* MIS45_02205 [cheX] inhibits MIS45_02210 [cheY] by dephosphorylation.
* D-Galactose activates mglB.

[Genes]
* mglB (MIS45_05635): galactose/glucose ABC transporter substrate-binding protein MglB [K10540]
* MIS45_02215: ATP-binding protein [K03407; EC 2.7.13.3]
* MIS45_02210: response regulator [K03413]
* MIS45_02205: chemotaxis protein CheX [K03409]
